Citrate cycle (TCA cycle) - Staphylococcus auricularis
KEGG pathway saul00020
Organism: Staphylococcus auricularis (Prokaryotes > Bacteria > Bacilli > Staphylococcus)
Projected from a reference pathway through KEGG orthologs, so not all of it need apply to this organism.
Class: Metabolism > Carbohydrate metabolism

[Citrate cycle (TCA cycle, Krebs cycle) (module M00009, complete in this genome)]
1) Acetyl-CoA + Oxaloacetate <=> Citrate. Citrate + CoA <=> Acetyl-CoA + H2O + Oxaloacetate (R00351, EC 2.3.3.5). Catalysed by 2-methylcitrate synthase: I6G39_05165.
2) Citrate <=> Isocitrate. Citrate <=> cis-Aconitate + H2O (R01325, EC 4.2.1.3). Catalysed by aconitate hydratase A / 2-methylisocitrate dehydratase: acnA (I6G39_06685). Then: Isocitrate <=> cis-Aconitate + H2O (R01900, EC 4.2.1.3). Catalysed by aconitate hydratase A / 2-methylisocitrate dehydratase: acnA. Alternatively: Citrate <=> Isocitrate (R01324, EC 4.2.1.3). Catalysed by aconitate hydratase A / 2-methylisocitrate dehydratase: acnA.
3) Isocitrate => 2-Oxoglutarate. Isocitrate + NADP+ <=> Oxalosuccinate + NADPH + H+ (R01899, EC 1.1.1.42). Catalysed by isocitrate dehydrogenase: icd (I6G39_05170). Then: Oxalosuccinate <=> 2-Oxoglutarate + CO2 (R00268, EC 1.1.1.42). Catalysed by isocitrate dehydrogenase: icd. Alternatively: Isocitrate + NADP+ <=> 2-Oxoglutarate + CO2 + NADPH + H+ (R00267, EC 1.1.1.42). Catalysed by isocitrate dehydrogenase: icd.
4) 2-Oxoglutarate + Enzyme N6-(lipoyl)lysine => [Dihydrolipoyllysine-residue succinyltransferase] S-succinyldihydrolipoyllysine. Reaction R00621 then R03316 or R01700. No gene is listed for this step.
5) [Dihydrolipoyllysine-residue succinyltransferase] S-succinyldihydrolipoyllysine <=> Succinyl-CoA + Enzyme N6-(dihydrolipoyl)lysine. Succinyl-CoA + Enzyme N6-(dihydrolipoyl)lysine <=> CoA + [Dihydrolipoyllysine-residue succinyltransferase] S-succinyldihydrolipoyllysine (R02570, EC 2.3.1.61). Catalysed by 2-oxoglutarate dehydrogenase E2 component (dihydrolipoamide succinyltransferase): sucB (I6G39_06440).
6) Enzyme N6-(dihydrolipoyl)lysine <=> Enzyme N6-(lipoyl)lysine. Enzyme N6-(dihydrolipoyl)lysine + NAD+ <=> Enzyme N6-(lipoyl)lysine + NADH + H+ (R07618, EC 1.8.1.4). Catalysed by dihydrolipoyl dehydrogenase: lpdA (I6G39_05960), lpdA (I6G39_07785).
* Alternative to steps 4-5: 2-Oxoglutarate <=> Succinyl-CoA. 2 Reduced ferredoxin + Succinyl-CoA + CO2 + 2 H+ <=> 2 Oxidized ferredoxin + 2-Oxoglutarate + CoA (R01197, EC 1.2.7.11, 1.2.7.3). Catalysed by 2-oxoglutarate/2-oxoacid ferredoxin oxidoreductase subunit alpha: I6G39_06960; 2-oxoglutarate/2-oxoacid ferredoxin oxidoreductase subunit beta: I6G39_06955.
7) Succinyl-CoA <=> Succinate. ATP + Succinate + CoA <=> ADP + Orthophosphate + Succinyl-CoA (R00405, EC 6.2.1.5). Catalysed by succinyl-CoA synthetase alpha subunit: sucD (I6G39_07165); succinyl-CoA synthetase beta subunit: sucC (I6G39_07170).
8) Succinate <=> Fumarate. Quinone + Succinate <=> Hydroquinone + Fumarate (R02164, EC 1.3.5.1). Catalysed by succinate dehydrogenase flavoprotein subunit: sdhA (I6G39_07570); succinate dehydrogenase iron-sulfur subunit: sdhB (I6G39_07565); succinate dehydrogenase cytochrome b subunit: I6G39_07575.
9) Fumarate <=> (S)-Malate. (S)-Malate <=> Fumarate + H2O (R01082, EC 4.2.1.2). Catalysed by fumarate hydratase, class II: fumC (I6G39_04530).
10) (S)-Malate => Oxaloacetate. (S)-Malate + Quinone <=> Oxaloacetate + Hydroquinone (R00361, EC 1.1.5.4). Catalysed by malate dehydrogenase (quinone): mqo (I6G39_02415), mqo (I6G39_10285).

[Pyruvate oxidation, pyruvate => acetyl-CoA (module M00307, complete in this genome)]
1) Pyruvate + Thiamin diphosphate => 2-(alpha-Hydroxyethyl)thiamine diphosphate. Pyruvate + Thiamin diphosphate <=> 2-(alpha-Hydroxyethyl)thiamine diphosphate + CO2 (R00014, EC 1.2.4.1). Catalysed by pyruvate dehydrogenase E1 component subunit alpha: pdhA (I6G39_07800); pyruvate dehydrogenase E1 component subunit beta: I6G39_07795.
2) 2-(alpha-Hydroxyethyl)thiamine diphosphate + Enzyme N6-(lipoyl)lysine <=> [Dihydrolipoyllysine-residue acetyltransferase] S-acetyldihydrolipoyllysine + Thiamin diphosphate (R03270, EC 1.2.4.1). Catalysed by pyruvate dehydrogenase E1 component subunit alpha: pdhA; pyruvate dehydrogenase E1 component subunit beta: I6G39_07795.
3) [Dihydrolipoyllysine-residue acetyltransferase] S-acetyldihydrolipoyllysine <=> Acetyl-CoA + Enzyme N6-(dihydrolipoyl)lysine. Acetyl-CoA + Enzyme N6-(dihydrolipoyl)lysine <=> CoA + [Dihydrolipoyllysine-residue acetyltransferase] S-acetyldihydrolipoyllysine (R02569, EC 2.3.1.12). Catalysed by pyruvate dehydrogenase E2 component (dihydrolipoyllysine-residue acetyltransferase): I6G39_07790.
* Alternative to steps 1-3: Pyruvate => Acetyl-CoA. Pyruvate + CoA + NAD+ <=> Acetyl-CoA + CO2 + NADH + H+ (R00209, EC 1.2.1.104). Catalysed by pyruvate dehydrogenase E1 component subunit alpha: pdhA; pyruvate dehydrogenase E1 component subunit beta: I6G39_07795; dihydrolipoyl dehydrogenase: lpdA; pyruvate dehydrogenase E2 component (dihydrolipoyllysine-residue acetyltransferase): I6G39_07790. Alternatively: 2 Reduced ferredoxin + Acetyl-CoA + CO2 + 2 H+ <=> 2 Oxidized ferredoxin + Pyruvate + CoA (R01196, EC 1.2.7.11). Catalysed by 2-oxoglutarate/2-oxoacid ferredoxin oxidoreductase subunit alpha: I6G39_06960; 2-oxoglutarate/2-oxoacid ferredoxin oxidoreductase subunit beta: I6G39_06955.
4) Enzyme N6-(dihydrolipoyl)lysine <=> Enzyme N6-(lipoyl)lysine. Reaction R07618 (lpdA), as in step 6 of module M00009.

[Further reactions]
* Oxaloacetate => Phosphoenolpyruvate. ATP + Oxaloacetate <=> ADP + Phosphoenolpyruvate + CO2 (R00341, EC 4.1.1.49). Catalysed by phosphoenolpyruvate carboxykinase (ATP): pckA (I6G39_04735).
* Pyruvate => Oxaloacetate. ATP + Pyruvate + HCO3- <=> ADP + Orthophosphate + Oxaloacetate (R00344, EC 6.4.1.1). Catalysed by pyruvate carboxylase: I6G39_07700.

[Modules complete in this genome]
* Citrate cycle, first carbon oxidation, oxaloacetate => 2-oxoglutarate (M00010)
* Citrate cycle, second carbon oxidation, 2-oxoglutarate => oxaloacetate (M00011)
* Citrate cycle (TCA cycle, Krebs cycle) (M00009)
* Pyruvate oxidation, pyruvate => acetyl-CoA (M00307)
